Organism: Caballeronia arvi. Proteins placed by automatic annotation (unreviewed entries).

Member: acyl phosphate:glycerol-3-phosphate acyltransferase (EC 2.3.1.275). Genes: plsY (AWB74_03785, A0A158JDC5)
  an acyl phosphate + sn-glycerol 3-phosphate = a 1-acyl-sn-glycero-3-phosphate + phosphate [RHEA:34075]
Member: phosphate acyltransferase (EC 2.3.1.274). Genes: plsX (AWB74_04607, A0A158JZ19)
  a fatty acyl-[ACP] + phosphate = an acyl phosphate + holo-[ACP] [RHEA:42292]

Pathway: phospholipid metabolism (lipid metabolism) in Caballeronia arvi.
